Lipoprotein biosynthesis (diacylglyceryl transfer) in Persephonella hydrogeniphila

Class: Protein modification. Proteins placed by automatic annotation (unreviewed entries).

Member: phosphatidylglycerol--prolipoprotein diacylglyceryl transferase (EC 2.5.1.145). Genes: lgt (SAMN06265182_0085, A0A285MYL4)
  L-cysteinyl-[prolipoprotein] + a 1,2-diacyl-sn-glycero-3-phospho-(1'-sn-glycerol) = an S-1,2-diacyl-sn-glyceryl-L-cysteinyl-[prolipoprotein] + sn-glycerol 1-phosphate + H(+) [RHEA:56712]
